Organism: Lactobacillus gasseri ATCC 33323 = JCM 1131. Proteins placed by automatic annotation (unreviewed entries).

Sub-pathway: (S)-3-hydroxy-3-methylglutaryl-CoA from (R)-mevalonate
Step 1 of 1: hydroxymethylglutaryl-CoA reductase (EC 1.1.1.88). Genes: LGAS_1373 (A0A805YR07)
  (R)-mevalonate + 2 NAD(+) + CoA = (3S)-3-hydroxy-3-methylglutaryl-CoA + 2 NADH + 2 H(+) [RHEA:14833]

Pathway: (R)-mevalonate degradation (metabolic intermediate metabolism) in Lactobacillus gasseri ATCC 33323 = JCM 1131.
